Squalene and cholesterol synthesis in Actinobacillus pleuropneumoniae serovar 9 str CVJ13261
Subsystem of AGORA2 Actinobacillus pleuropneumoniae serovar 9 str CVJ13261, a genome-scale metabolic model of Actinobacillus pleuropneumoniae serovar 9 str CVJ13261, version 2.01. It holds 3 reactions and 4 genes.

1. Diphosphomevalonate Decarboxylase, Cytosol (DPMVDc)
   (R)-5-Diphosphomevalonate + ATP → ADP + CO2 + Isopentenyl diphosphate + phosphate  (cytosol)
   Genes: hemE [WP_005595789.1]
   MetaNetX MNXR68753

2. (2E,6E)-farnesyl-diphosphate diphosphate-lyase(alpha-farnesene-forming) (FDPDPL)
   Farnesyl diphosphate ⇌ alpha-Farnesene + Diphosphate  (cytosol)
   Genes: WP_005610024.1 or APPSER9_RS03890

3. Mevalonate Kinase (ATP) Cytosol (MEVK1c)
   ATP + (R)-mevalonate → (R)-5-phosphonatomevalonate(3-) + ADP + H+  (cytosol)
   Genes: APPSER9_RS00020
   MetaNetX MNXR3507

Genes: hemE, WP_005610024.1, APPSER9_RS03890, APPSER9_RS00020